ursolate biosynthesis

Organism: Eutrema salsugineum
Source: EsalsugineumCyc enzyme list, placed on PMN pathways by enzyme name (computationally predicted pathway/genome database)

Identifier: PWY-7068
Pathway class: Triterpenoid Biosynthesis
Linked pathways: α-amyrin -> α-amyrin biosynthesis
Evidence in the reference record: computational

Summary (from the reference record of this pathway):
Ursolate is a pentacyclic triterpenoic acid that occurs naturally in many plants. As many other triterpenoids ursolate (ursolic acid) has been reported to exhibit a variety of pharmacological effects such as antibacterial and cytotoxic activity [PMID 18835348], preventing and treatment of various cancers [PMID 22427843] [PMID 22549898], anti-human immunodeficiency virus (HIV) activities [PMID 19520182] and is considered as potential anti-Alzheimer's disease therapeutic [PMID 22430119]. The cyclization of 2,3-oxidosqualene to form α-amyrin in this pathway is catalyzed by a oxidosqualene cyclase (α-amyrin synthase) (see epoxysqualene biosynthesis). A microsomal cytochrome P450-dependent oxidase (CYP716A12) catalyzes a series of oxidation reactions at C-28 of the α-amyrin backbone which results in the formation of ursolate through the intermediates uvaol and probably ursolic aldehyde. The multifunctional α-amyrin 28-oxidase (CYP716A12) was not only able to carry out the three sequential oxidation steps from α-amyrin towards ursolate but was also found to catalyze the three-step-oxidation of both lupeol to form betulinate (acting as lupeol 28-oxidase, see betulinate biosynthesis) and β-amyrin to biosynthesize oleanolate (acting as β-amyrin 28-oxidase, see oleanolate biosynthesis) [PMID 22039103]. Besides the multifunctional Medicago lupeol 28-oxidase another cytochrome P450-dependent oxidase (CYP716A15) has been identified in Vitis vinifera through coexpression analysis and shown to catalyze the same series of oxidations on C-28 of the α-amyrin core structure to form ursolate [PMID 22039103]. Such multifunctional cytochrome P450's functionalizing substrate backbones with a series of oxidative steps have also been reported in the formation of another triterpenoid, i.e. glycyrrhetinate (see glycyrrhetinate biosynthesis) where β-amyrin 11-oxidase (CYP88D6) and 11-oxo-β-amyrin 30-oxidase (CYP72A154) have been shown to carry out a sequential two (on C-11) and three-step substrate oxidation (on C-30), respectively [PMID 18779566] [PMID 22128119].

Reaction steps:
1. α-amyrin + NADPH + dioxygen + H+ => uvaol + NADP+ + H2O (EC 1.14.13; RXN-13500)
   enzyme: beta-amyrin 28-monooxygenase, encoded by THHALV10027740M.G, THHALV10028112M.G, THHALV10028161M.G
2. uvaol + NADPH + dioxygen + H+ => ursolic aldehyde + NADP+ + 2 H2O (EC 1.14.19; RXN-13501)
   enzyme: beta-amyrin 28-monooxygenase, encoded by THHALV10027740M.G, THHALV10028112M.G, THHALV10028161M.G
3. ursolic aldehyde + NADPH + dioxygen + H+ => ursolate + NADP+ + H2O (EC 1.14.13; RXN-13502)
   enzyme: beta-amyrin 28-monooxygenase, encoded by THHALV10027740M.G, THHALV10028112M.G, THHALV10028161M.G

Genes (3): THHALV10027740M.G, THHALV10028112M.G, THHALV10028161M.G
